Phosphopantothenate--cysteine ligase (Phosphopantothenoylcysteine synthetase, isoform A, Ppcs, UniProt Q7KN99)

Organism: Drosophila melanogaster
EC: 6.3.2.5
Copies in the complex: 2

Reactions catalysed
Cytidine triphosphate + D-4'-Phosphopantothenate + L-Cysteine => Cytidine monophosphate + Pyrophosphate + 4'-Phosphopantothenoylcysteine